# Cytoskeleton organisation > microfilament network > myosin microfilament-based motor protein activities > class VIII myosin

Organism: Davidia involucrata
Source: MapMan bin assignment (PLAZA 5.0)

Genes assigned to this bin (4):
Dinv08342, Dinv13015, Dinv17647, Dinv22364

Identifier: 20.2.4.2
Parent bin: Cytoskeleton organisation > microfilament network > myosin microfilament-based motor protein activities
